Phenylalanine metabolism - Chlorobium phaeovibrioides
KEGG pathway pvi00360
Organism: Chlorobium phaeovibrioides (Prokaryotes > Bacteria > Chlorobiota > Chlorobium)
Derived from the reference map by orthology, which does not show that the pathway is active here.
Class: Metabolism > Amino acid metabolism

## Reactions
- Phenylpyruvate <=> L-Phenylalanine. L-Phenylalanine + 2-Oxoglutarate <=> Phenylpyruvate + L-Glutamate (R00694, EC 2.6.1.1, 2.6.1.9). Catalysed by aspartate aminotransferase: Cvib_0768; histidinol-phosphate aminotransferase: Cvib_0754.
